Organism: Tyrannus savana. Proteins placed by automatic annotation (unreviewed entries).

Sub-pathway: AMP from IMP
Step 1 of 2: adenylosuccinate synthase (EC 6.3.4.4). Genes: Adss (TYRSAV_R09691, A0A7L0X7C3), Adssl1a (TYRSAV_R11082, A0A7L0XID4)
  IMP + L-aspartate + GTP = N(6)-(1,2-dicarboxyethyl)-AMP + GDP + phosphate + 2 H(+) [RHEA:15753]
Step 2 of 2: adenylosuccinate lyase (EC 4.3.2.2). Genes: Adsl (TYRSAV_R13976, A0A7L0XBQ2)
  (2S)-2-[5-amino-1-(5-phospho-beta-D-ribosyl)imidazole-4-carboxamido]succinate = 5-amino-1-(5-phospho-beta-D-ribosyl)imidazole-4-carboxamide + fumarate [RHEA:23920]
  N(6)-(1,2-dicarboxyethyl)-AMP = fumarate + AMP [RHEA:16853]

Pathway: AMP biosynthesis via de novo pathway (purine metabolism) in Tyrannus savana.
